Organism: Theobroma cacao
Source: PlantRegMap
Method: promoter scan with the factor's binding motif, no further support

Genes with the motif in their promoter (819):
Thecc1EG000029, Thecc1EG000030, Thecc1EG000055, Thecc1EG000063, Thecc1EG000066, Thecc1EG000126, Thecc1EG000136, Thecc1EG000142, Thecc1EG000149, Thecc1EG000244, Thecc1EG000311, Thecc1EG000415, Thecc1EG000458, Thecc1EG000474, Thecc1EG000498, Thecc1EG000527, Thecc1EG000621, Thecc1EG000658, Thecc1EG000690, Thecc1EG000738, Thecc1EG000739, Thecc1EG000768, Thecc1EG000846, Thecc1EG000847, Thecc1EG000890,
Thecc1EG000919, Thecc1EG001008, Thecc1EG001055, Thecc1EG001282, Thecc1EG001373, Thecc1EG001451, Thecc1EG001479, Thecc1EG001528, Thecc1EG001582, Thecc1EG001583, Thecc1EG001590, Thecc1EG001659, Thecc1EG001660, Thecc1EG001694, Thecc1EG001735, Thecc1EG001737, Thecc1EG001738, Thecc1EG001860, Thecc1EG001920, Thecc1EG001929, Thecc1EG001944, Thecc1EG001963, Thecc1EG001968, Thecc1EG001970, Thecc1EG002146,
Thecc1EG002402, Thecc1EG002403, Thecc1EG002520, Thecc1EG002551, Thecc1EG002665, Thecc1EG002695, Thecc1EG002698, Thecc1EG002744, Thecc1EG002925, Thecc1EG003021, Thecc1EG003131, Thecc1EG003188, Thecc1EG003416, Thecc1EG003497, Thecc1EG003607, Thecc1EG003625, Thecc1EG003813, Thecc1EG003851, Thecc1EG003903, Thecc1EG003906, Thecc1EG003929, Thecc1EG003964, Thecc1EG004088, Thecc1EG004106, Thecc1EG004170,
Thecc1EG004210, Thecc1EG004466, Thecc1EG004475, Thecc1EG004482, Thecc1EG004541, Thecc1EG004557, Thecc1EG004657, Thecc1EG004658, Thecc1EG004746, Thecc1EG004866, Thecc1EG004922, Thecc1EG005082, Thecc1EG005117, Thecc1EG005198, Thecc1EG005210, Thecc1EG005211, Thecc1EG005247, Thecc1EG005287, Thecc1EG005298, Thecc1EG005331, Thecc1EG005389, Thecc1EG005411, Thecc1EG005512, Thecc1EG005571, Thecc1EG005574,
Thecc1EG005579, Thecc1EG005685, Thecc1EG005688, Thecc1EG005751, Thecc1EG005755, Thecc1EG005766, Thecc1EG005768, Thecc1EG005793, Thecc1EG005846, Thecc1EG005867, Thecc1EG005924, Thecc1EG005965, Thecc1EG005966, Thecc1EG005987, Thecc1EG006005, Thecc1EG006023, Thecc1EG006252, Thecc1EG006302, Thecc1EG006345, Thecc1EG006407, Thecc1EG006487, Thecc1EG006488, Thecc1EG006520, Thecc1EG006521, Thecc1EG006574,
Thecc1EG006575, Thecc1EG006657, Thecc1EG006686, Thecc1EG006701, Thecc1EG006705, Thecc1EG006742, Thecc1EG006766, Thecc1EG006829, Thecc1EG006832, Thecc1EG006863, Thecc1EG006940, Thecc1EG006941, Thecc1EG006943, Thecc1EG006946, Thecc1EG007003, Thecc1EG007035, Thecc1EG007042, Thecc1EG007084, Thecc1EG007161, Thecc1EG007206, Thecc1EG007246, Thecc1EG007248, Thecc1EG007250, Thecc1EG007313, Thecc1EG007348,
Thecc1EG007397, Thecc1EG007403, Thecc1EG007409, Thecc1EG007512, Thecc1EG007600, Thecc1EG007661, Thecc1EG007842, Thecc1EG007879, Thecc1EG007940, Thecc1EG007959, Thecc1EG007994, Thecc1EG007995, Thecc1EG008060, Thecc1EG008095, Thecc1EG008103, Thecc1EG008115, Thecc1EG008127, Thecc1EG008177, Thecc1EG008193, Thecc1EG008216, Thecc1EG008375, Thecc1EG008377, Thecc1EG008388, Thecc1EG008417, Thecc1EG008671,
Thecc1EG008688, Thecc1EG008719, Thecc1EG008724, Thecc1EG008814, Thecc1EG008925, Thecc1EG008954, Thecc1EG009007, Thecc1EG009026, Thecc1EG009052, Thecc1EG009549, Thecc1EG009759, Thecc1EG009861, Thecc1EG009922, Thecc1EG010077, Thecc1EG010126, Thecc1EG010133, Thecc1EG010312, Thecc1EG010392, Thecc1EG010413, Thecc1EG010433, Thecc1EG010455, Thecc1EG010456, Thecc1EG010495, Thecc1EG010567, Thecc1EG010674,
Thecc1EG010785, Thecc1EG010818, Thecc1EG010878, Thecc1EG010891, Thecc1EG010959, Thecc1EG010980, Thecc1EG011014, Thecc1EG011030, Thecc1EG011196, Thecc1EG011235, Thecc1EG011245, Thecc1EG011291, Thecc1EG011484, Thecc1EG011500, Thecc1EG011514, Thecc1EG011520, Thecc1EG011578, Thecc1EG011609, Thecc1EG011677, Thecc1EG011815, Thecc1EG011835, Thecc1EG011839, Thecc1EG011858, Thecc1EG011865, Thecc1EG011897,
Thecc1EG011913, Thecc1EG011966, Thecc1EG011988, Thecc1EG012170, Thecc1EG012437, Thecc1EG012527, Thecc1EG012552, Thecc1EG012594, Thecc1EG012680, Thecc1EG012681, Thecc1EG012814, Thecc1EG012927, Thecc1EG013175, Thecc1EG013197, Thecc1EG013214, Thecc1EG013306, Thecc1EG013922, Thecc1EG014052, Thecc1EG014159, Thecc1EG014161, Thecc1EG014267, Thecc1EG014268, Thecc1EG014463, Thecc1EG014469, Thecc1EG014485,
Thecc1EG014486, Thecc1EG014513, Thecc1EG014518, Thecc1EG014525, Thecc1EG014572, Thecc1EG014586, Thecc1EG014598, Thecc1EG014799, Thecc1EG014800, Thecc1EG014881, Thecc1EG014910, Thecc1EG014936, Thecc1EG015038, Thecc1EG015071, Thecc1EG015090, Thecc1EG015115, Thecc1EG015171, Thecc1EG015194, Thecc1EG015279, Thecc1EG015288, Thecc1EG015342, Thecc1EG015403, Thecc1EG015430, Thecc1EG015439, Thecc1EG015485,
Thecc1EG015497, Thecc1EG015589, Thecc1EG015604, Thecc1EG015662, Thecc1EG015673, Thecc1EG015726, Thecc1EG015872, Thecc1EG015887, Thecc1EG015919, Thecc1EG015956, Thecc1EG015967, Thecc1EG015975, Thecc1EG015994, Thecc1EG016011, Thecc1EG016017, Thecc1EG016054, Thecc1EG016091, Thecc1EG016097, Thecc1EG016161, Thecc1EG016197, Thecc1EG016304, Thecc1EG016315, Thecc1EG016320, Thecc1EG016343, Thecc1EG016357,
Thecc1EG016449, Thecc1EG016483, Thecc1EG016558, Thecc1EG016559, Thecc1EG016604, Thecc1EG016610, Thecc1EG016611, Thecc1EG016661, Thecc1EG016716, Thecc1EG016723, Thecc1EG016740, Thecc1EG016752, Thecc1EG016777, Thecc1EG016819, Thecc1EG016836, Thecc1EG016852, Thecc1EG016854, Thecc1EG016899, Thecc1EG016951, Thecc1EG016984, Thecc1EG017060, Thecc1EG017274, Thecc1EG017332, Thecc1EG017479, Thecc1EG017486,
Thecc1EG017531, Thecc1EG017547, Thecc1EG017656, Thecc1EG017825, Thecc1EG018051, Thecc1EG018104, Thecc1EG018230, Thecc1EG018404, Thecc1EG018478, Thecc1EG018486, Thecc1EG018506, Thecc1EG018584, Thecc1EG018653, Thecc1EG018892, Thecc1EG019001, Thecc1EG019070, Thecc1EG019106, Thecc1EG019192, Thecc1EG019199, Thecc1EG019222, Thecc1EG019231, Thecc1EG019288, Thecc1EG019295, Thecc1EG019357, Thecc1EG019437,
Thecc1EG019539, Thecc1EG019700, Thecc1EG019755, Thecc1EG019838, Thecc1EG019871, Thecc1EG019891, Thecc1EG019917, Thecc1EG019997, Thecc1EG020035, Thecc1EG020071, Thecc1EG020090, Thecc1EG020099, Thecc1EG020151, Thecc1EG020220, Thecc1EG020298, Thecc1EG020410, Thecc1EG020419, Thecc1EG020441, Thecc1EG020467, Thecc1EG020555, Thecc1EG020615, Thecc1EG020671, Thecc1EG020689, Thecc1EG020692, Thecc1EG020695,
Thecc1EG020740, Thecc1EG020780, Thecc1EG020784, Thecc1EG020822, Thecc1EG020845, Thecc1EG020912, Thecc1EG020934, Thecc1EG020978, Thecc1EG021028, Thecc1EG021042, Thecc1EG021043, Thecc1EG021082, Thecc1EG021102, Thecc1EG021195, Thecc1EG021253, Thecc1EG021264, Thecc1EG021269, Thecc1EG021273, Thecc1EG021331, Thecc1EG021411, Thecc1EG021444, Thecc1EG021491, Thecc1EG021503, Thecc1EG021528, Thecc1EG021537,
Thecc1EG021538, Thecc1EG021583, Thecc1EG021596, Thecc1EG021619, Thecc1EG021644, Thecc1EG021727, Thecc1EG021796, Thecc1EG021818, Thecc1EG021898, Thecc1EG021929, Thecc1EG021931, Thecc1EG021932, Thecc1EG021959, Thecc1EG021980, Thecc1EG021986, Thecc1EG021996, Thecc1EG022052, Thecc1EG022078, Thecc1EG022167, Thecc1EG022181, Thecc1EG022315, Thecc1EG022374, Thecc1EG022375, Thecc1EG022390, Thecc1EG022396,
Thecc1EG022413, Thecc1EG022843, Thecc1EG022850, Thecc1EG022967, Thecc1EG022976, Thecc1EG023620, Thecc1EG023839, Thecc1EG023962, Thecc1EG024142, Thecc1EG024180, Thecc1EG024308, Thecc1EG024387, Thecc1EG024613, Thecc1EG024632, Thecc1EG024664, Thecc1EG024732, Thecc1EG024764, Thecc1EG024783, Thecc1EG025029, Thecc1EG025039, Thecc1EG025046, Thecc1EG025133, Thecc1EG025164, Thecc1EG025175, Thecc1EG025211,
Thecc1EG025212, Thecc1EG025278, Thecc1EG025293, Thecc1EG025538, Thecc1EG025762, Thecc1EG025770, Thecc1EG025790, Thecc1EG025918, Thecc1EG025979, Thecc1EG026102, Thecc1EG026167, Thecc1EG026197, Thecc1EG026254, Thecc1EG026371, Thecc1EG026388, Thecc1EG026400, Thecc1EG026404, Thecc1EG026430, Thecc1EG026434, Thecc1EG026475, Thecc1EG026479, Thecc1EG026490, Thecc1EG026550, Thecc1EG026580, Thecc1EG026582,
Thecc1EG026583, Thecc1EG026598, Thecc1EG026607, Thecc1EG026777, Thecc1EG026778, Thecc1EG026821, Thecc1EG026829, Thecc1EG026863, Thecc1EG026920, Thecc1EG026930, Thecc1EG027032, Thecc1EG027082, Thecc1EG027273, Thecc1EG027375, Thecc1EG027399, Thecc1EG027467, Thecc1EG027476, Thecc1EG027602, Thecc1EG027766, Thecc1EG028016, Thecc1EG028044, Thecc1EG028321, Thecc1EG028322, Thecc1EG028415, Thecc1EG028436,
Thecc1EG028490, Thecc1EG028556, Thecc1EG028575, Thecc1EG028581, Thecc1EG028605, Thecc1EG028713, Thecc1EG028723, Thecc1EG028804, Thecc1EG028834, Thecc1EG028995, Thecc1EG029069, Thecc1EG029088, Thecc1EG029261, Thecc1EG029274, Thecc1EG029312, Thecc1EG029332, Thecc1EG029409, Thecc1EG029458, Thecc1EG029504, Thecc1EG029535, Thecc1EG029536, Thecc1EG029541, Thecc1EG029594, Thecc1EG029608, Thecc1EG029694,
Thecc1EG029708, Thecc1EG029715, Thecc1EG029902, Thecc1EG029945, Thecc1EG029972, Thecc1EG030191, Thecc1EG030270, Thecc1EG030302, Thecc1EG030374, Thecc1EG030377, Thecc1EG030393, Thecc1EG030424, Thecc1EG030435, Thecc1EG030502, Thecc1EG030511, Thecc1EG030512, Thecc1EG030518, Thecc1EG030560, Thecc1EG030629, Thecc1EG030630, Thecc1EG030650, Thecc1EG030692, Thecc1EG030693, Thecc1EG030716, Thecc1EG030770,
Thecc1EG030786, Thecc1EG030855, Thecc1EG030858, Thecc1EG030969, Thecc1EG030983, Thecc1EG031009, Thecc1EG031185, Thecc1EG031243, Thecc1EG031282, Thecc1EG031354, Thecc1EG031363, Thecc1EG031370, Thecc1EG031430, Thecc1EG031466, Thecc1EG031486, Thecc1EG031570, Thecc1EG031573, Thecc1EG031610, Thecc1EG031619, Thecc1EG031653, Thecc1EG031698, Thecc1EG031709, Thecc1EG031790, Thecc1EG031878, Thecc1EG031879,
Thecc1EG031920, Thecc1EG031994, Thecc1EG032001, Thecc1EG032008, Thecc1EG032010, Thecc1EG032163, Thecc1EG032187, Thecc1EG032188, Thecc1EG032238, Thecc1EG032319, Thecc1EG032557, Thecc1EG032899, Thecc1EG032937, Thecc1EG033265, Thecc1EG033375, Thecc1EG033452, Thecc1EG033459, Thecc1EG033495, Thecc1EG033707, Thecc1EG033791, Thecc1EG033799, Thecc1EG033835, Thecc1EG033860, Thecc1EG033933, Thecc1EG033935,
Thecc1EG033952, Thecc1EG034061, Thecc1EG034076, Thecc1EG034159, Thecc1EG034171, Thecc1EG034185, Thecc1EG034252, Thecc1EG034279, Thecc1EG034314, Thecc1EG034391, Thecc1EG034394, Thecc1EG034434, Thecc1EG034452, Thecc1EG034476, Thecc1EG034478, Thecc1EG034605, Thecc1EG034645, Thecc1EG034657, Thecc1EG034679, Thecc1EG034698, Thecc1EG034717, Thecc1EG034720, Thecc1EG034750, Thecc1EG034753, Thecc1EG034801,
Thecc1EG034802, Thecc1EG034803, Thecc1EG034806, Thecc1EG034826, Thecc1EG034843, Thecc1EG034898, Thecc1EG034928, Thecc1EG034935, Thecc1EG035035, Thecc1EG035157, Thecc1EG035158, Thecc1EG035166, Thecc1EG035182, Thecc1EG035209, Thecc1EG035213, Thecc1EG035278, Thecc1EG035279, Thecc1EG035538, Thecc1EG035539, Thecc1EG035776, Thecc1EG035798, Thecc1EG035808, Thecc1EG035859, Thecc1EG035927, Thecc1EG036093,
Thecc1EG036209, Thecc1EG036355, Thecc1EG036394, Thecc1EG036404, Thecc1EG036439, Thecc1EG036541, Thecc1EG036568, Thecc1EG036569, Thecc1EG036727, Thecc1EG036776, Thecc1EG036785, Thecc1EG036813, Thecc1EG036828, Thecc1EG036834, Thecc1EG036842, Thecc1EG036969, Thecc1EG036988, Thecc1EG037000, Thecc1EG037149, Thecc1EG037153, Thecc1EG037235, Thecc1EG037330, Thecc1EG037337, Thecc1EG037377, Thecc1EG037378,
Thecc1EG037382, Thecc1EG037413, Thecc1EG037474, Thecc1EG037475, Thecc1EG037478, Thecc1EG037511, Thecc1EG037547, Thecc1EG037582, Thecc1EG037636, Thecc1EG037640, Thecc1EG037655, Thecc1EG037670, Thecc1EG037849, Thecc1EG037852, Thecc1EG037872, Thecc1EG038045, Thecc1EG038051, Thecc1EG038080, Thecc1EG038112, Thecc1EG038116, Thecc1EG038131, Thecc1EG038133, Thecc1EG038178, Thecc1EG038242, Thecc1EG038257,
Thecc1EG038259, Thecc1EG038394, Thecc1EG038433, Thecc1EG038436, Thecc1EG038493, Thecc1EG038588, Thecc1EG038803, Thecc1EG038806, Thecc1EG038818, Thecc1EG038829, Thecc1EG039350, Thecc1EG039407, Thecc1EG039419, Thecc1EG039420, Thecc1EG039425, Thecc1EG039468, Thecc1EG039688, Thecc1EG039779, Thecc1EG039796, Thecc1EG040238, Thecc1EG040239, Thecc1EG040268, Thecc1EG040688, Thecc1EG040692, Thecc1EG040695,
Thecc1EG040698, Thecc1EG040752, Thecc1EG040758, Thecc1EG040771, Thecc1EG040778, Thecc1EG040781, Thecc1EG040932, Thecc1EG040933, Thecc1EG041229, Thecc1EG041269, Thecc1EG041272, Thecc1EG041313, Thecc1EG041366, Thecc1EG041382, Thecc1EG041383, Thecc1EG041581, Thecc1EG041582, Thecc1EG041589, Thecc1EG041597, Thecc1EG041616, Thecc1EG041632, Thecc1EG041796, Thecc1EG041814, Thecc1EG041866, Thecc1EG041882,
Thecc1EG041992, Thecc1EG042123, Thecc1EG042158, Thecc1EG042232, Thecc1EG042263, Thecc1EG042267, Thecc1EG042285, Thecc1EG042290, Thecc1EG042300, Thecc1EG042302, Thecc1EG042364, Thecc1EG042390, Thecc1EG042430, Thecc1EG042441, Thecc1EG042490, Thecc1EG042534, Thecc1EG042535, Thecc1EG042567, Thecc1EG042625, Thecc1EG042638, Thecc1EG042881, Thecc1EG042882, Thecc1EG042909, Thecc1EG042917, Thecc1EG042950,
Thecc1EG043056, Thecc1EG043185, Thecc1EG043186, Thecc1EG043199, Thecc1EG043365, Thecc1EG043390, Thecc1EG043398, Thecc1EG043426, Thecc1EG043461, Thecc1EG043507, Thecc1EG044094, Thecc1EG044334, Thecc1EG044486, Thecc1EG044644, Thecc1EG044753, Thecc1EG045048, Thecc1EG045129, Thecc1EG045132, Thecc1EG045155, Thecc1EG045249, Thecc1EG045418, Thecc1EG045441, Thecc1EG045493, Thecc1EG045494, Thecc1EG045560,
Thecc1EG046053, Thecc1EG046168, Thecc1EG046281, Thecc1EG046315, Thecc1EG046316, Thecc1EG046425, Thecc1EG046429, Thecc1EG046738, Thecc1EG046752, Thecc1EG046770, Thecc1EG046803, Thecc1EG046810, Thecc1EG046819, Thecc1EG046903, Thecc1EG046918, Thecc1EG046961, Thecc1EG047012, Thecc1EG047045, Thecc1EG047111

Regulon: Thecc1EG034720 targets
